Selenocysteinyl-tRNA(Sec) biosynthesis in Stieleria neptunia

Class: Aminoacyl-tRNA biosynthesis. Proteins placed by automatic annotation (unreviewed entries).

Sub-pathway: L-seryl-tRNA(Sec) from L-serine and tRNA(Sec)
Step 1 of 1: serine--tRNA ligase (EC 6.1.1.11). Genes: serS (Enr13x_01320, A0A518HHK6)
  tRNA(Ser) + L-serine + ATP = L-seryl-tRNA(Ser) + AMP + diphosphate + H(+) [RHEA:12292]
  tRNA(Sec) + L-serine + ATP = L-seryl-tRNA(Sec) + AMP + diphosphate + H(+) [RHEA:42580]
